LPS core biosynthesis in Allobrachymonas denitrificans DSM 15123

Class: Bacterial outer membrane biogenesis. Proteins placed by automatic annotation (unreviewed entries).

Member: lipid IVA 3-deoxy-D-manno-octulosonic acid transferase (EC 2.4.99.12). Genes: SAMN02745977_02134 (A0A1H8JPB4)
  lipid IVA (E. coli) + CMP-3-deoxy-beta-D-manno-octulosonate = alpha-Kdo-(2->6)-lipid IVA (E. coli) + CMP + H(+) [RHEA:28066]
